Organism: Piprites chloris. Proteins placed by automatic annotation (unreviewed entries).

Sub-pathway: L-methionine from L-homocysteine (MetH route)
Step 1 of 1: methionine synthase (EC 2.1.1.13). Genes: Mtr_0 (PIPCHL_R14093, A0A7L0IIH7)
  (6S)-5-methyl-5,6,7,8-tetrahydrofolate + L-homocysteine = (6S)-5,6,7,8-tetrahydrofolate + L-methionine [RHEA:11172]

Not placed at a step:
Other members. Genes: Bhmt (PIPCHL_R02865, A0A7L0J842)

Pathway: L-methionine biosynthesis via de novo pathway (amino-acid biosynthesis) in Piprites chloris.
